TRNA-queuosine biosynthesis in Corynebacterium glaucum

Class: tRNA modification. Proteins placed by automatic annotation (unreviewed entries).

Member: tRNA-guanosine(34) preQ1 transglycosylase (EC 2.4.2.29). Genes: tgt (CGLAU_00590, A0A1Q2HTE8)
  7-aminomethyl-7-carbaguanine + guanosine(34) in tRNA = 7-aminomethyl-7-carbaguanosine(34) in tRNA + guanine [RHEA:24104]
